Mismatch repair - Candidatus Mycalebacterium zealandia
KEGG pathway mzl03430
Organism: Candidatus Mycalebacterium zealandia (Prokaryotes > Bacteria > Thermodesulfobacteriota > Mycalebacterium)
Genes are placed on KEGG's reference pathway by orthology. The organism may not use every step.
Only part of this genome's gene assignments is listed here.
Class: Genetic Information Processing > Replication and repair

[Genes]
ligA (GKS04_03610): DNA ligase (NAD+) [K01972; EC 6.5.1.2]
dnaE (GKS04_01420): DNA polymerase III subunit alpha [K02337; EC 2.7.7.7]
dnaN (GKS04_01015): DNA polymerase III subunit beta [K02338; EC 2.7.7.7]
holA (GKS04_03670): DNA polymerase III subunit delta [K02340; EC 2.7.7.7]
dnaX (GKS04_03205): DNA polymerase III subunit gamma/tau [K02343; EC 2.7.7.7]
ssb (GKS04_05455): single-strand DNA-binding protein [K03111]
mutS (GKS04_01055): DNA mismatch repair protein MutS [K03555]
mutL (GKS04_04580): DNA mismatch repair protein MutL [K03572]
xseA (GKS04_00065): exodeoxyribonuclease VII large subunit [K03601; EC 3.1.11.6]
xseB (GKS04_03690): exodeoxyribonuclease VII small subunit [K03602; EC 3.1.11.6]
recJ (GKS04_00370): single-stranded-DNA-specific exonuclease [K07462; EC 3.1.-.-]
